Pathway: Glycolysis / Gluconeogenesis - Klebsiella terrigena
KEGG pathway rtg00010
Organism: Klebsiella terrigena (Prokaryotes > Bacteria > Enterobacteria > Klebsiella)
Projected from a reference pathway through KEGG orthologs, so not all of it need apply to this organism.
Class: Metabolism > Carbohydrate metabolism

## Glycolysis (Embden-Meyerhof pathway), glucose => pyruvate (module M00001, complete in this genome)
(1) alpha-D-Glucose => alpha-D-Glucose 6-phosphate. ATP + alpha-D-Glucose <=> ADP + alpha-D-Glucose 6-phosphate (R01786, EC 2.7.1.2). Catalysed by glucokinase: glk (NCTC13098_01879).
(2) alpha-D-Glucose 6-phosphate <=> D-Fructose 6-phosphate (R13199, EC 5.3.1.9). Catalysed by glucose-6-phosphate isomerase: pgi (NCTC13098_06879); glucose-6-phosphate isomerase, archaeal: NCTC13098_06292, NCTC13098_06293.
(3) D-Fructose 6-phosphate => D-Fructose 1,6-bisphosphate. ATP + D-Fructose 6-phosphate <=> ADP + D-Fructose 1,6-bisphosphate (R00756, EC 2.7.1.11). Catalysed by 6-phosphofructokinase 1: pfkA_1 (NCTC13098_02404), pfkA_2 (NCTC13098_07111); 6-phosphofructokinase 2: pfkB (NCTC13098_03049).
(4) D-Fructose 1,6-bisphosphate <=> Glycerone phosphate + D-Glyceraldehyde 3-phosphate (R01068, EC 4.1.2.13). Catalysed by fructose-bisphosphate aldolase, class II: fbaA (NCTC13098_01041), fba (NCTC13098_05844); fructose-bisphosphate aldolase, class I: fbaB_1 (NCTC13098_02220).
(5) Glycerone phosphate <=> D-Glyceraldehyde 3-phosphate. D-Glyceraldehyde 3-phosphate <=> Glycerone phosphate (R01015, EC 5.3.1.1). Catalysed by triosephosphate isomerase (TIM): tpiA_1 (NCTC13098_00105).
(6) D-Glyceraldehyde 3-phosphate <=> 3-Phospho-D-glyceroyl phosphate. D-Glyceraldehyde 3-phosphate + Orthophosphate + NAD+ <=> 3-Phospho-D-glyceroyl phosphate + NADH + H+ (R01061, EC 1.2.1.12). Catalysed by glyceraldehyde 3-phosphate dehydrogenase (phosphorylating): gap_1 (NCTC13098_03510), gap_3 (NCTC13098_03978), gapA_2 (NCTC13098_04235).
(7) 3-Phospho-D-glyceroyl phosphate <=> 3-Phospho-D-glycerate. ATP + 3-Phospho-D-glycerate <=> ADP + 3-Phospho-D-glyceroyl phosphate (R01512, EC 2.7.2.3). Catalysed by phosphoglycerate kinase: pgk (NCTC13098_01040).
(8) 3-Phospho-D-glycerate <=> 2-Phospho-D-glycerate. 2-Phospho-D-glycerate <=> 3-Phospho-D-glycerate (R01518, EC 5.4.2.11, 5.4.2.12). Catalysed by 2,3-bisphosphoglycerate-dependent phosphoglycerate mutase: gpmA (NCTC13098_05260); 2,3-bisphosphoglycerate-independent phosphoglycerate mutase: gpmI (NCTC13098_00154); 2,3-bisphosphoglycerate-dependent phosphoglycerate mutase: cobC_3 (NCTC13098_06336).
(9) 2-Phospho-D-glycerate <=> Phosphoenolpyruvate. 2-Phospho-D-glycerate <=> Phosphoenolpyruvate + H2O (R00658, EC 4.2.1.11). Catalysed by enolase 1/2/3: eno (NCTC13098_04840).
(10) Phosphoenolpyruvate => Pyruvate. ATP + Pyruvate <=> ADP + Phosphoenolpyruvate (R00200, EC 2.7.1.40). Catalysed by pyruvate kinase: pykF (NCTC13098_03098).

## Pyruvate oxidation, pyruvate => acetyl-CoA (module M00307, complete in this genome)
(1) Pyruvate + Thiamin diphosphate => 2-(alpha-Hydroxyethyl)thiamine diphosphate. Reaction R00014. No gene is listed for this step.
(2) 2-(alpha-Hydroxyethyl)thiamine diphosphate + Enzyme N6-(lipoyl)lysine => [Dihydrolipoyllysine-residue acetyltransferase] S-acetyldihydrolipoyllysine + Thiamin diphosphate. Reaction R03270. No gene is listed for this step.
(3) [Dihydrolipoyllysine-residue acetyltransferase] S-acetyldihydrolipoyllysine <=> Acetyl-CoA + Enzyme N6-(dihydrolipoyl)lysine. Acetyl-CoA + Enzyme N6-(dihydrolipoyl)lysine <=> CoA + [Dihydrolipoyllysine-residue acetyltransferase] S-acetyldihydrolipoyllysine (R02569, EC 2.3.1.12). Catalysed by pyruvate dehydrogenase E2 component (dihydrolipoyllysine-residue acetyltransferase): aceF (NCTC13098_06165).
Alternative to steps 1-3: Pyruvate => Acetyl-CoA. Pyruvate + CoA + NAD+ <=> Acetyl-CoA + CO2 + NADH + H+ (R00209, EC 1.2.1.104). Catalysed by dihydrolipoyl dehydrogenase: lpdA (NCTC13098_06164); pyruvate dehydrogenase E2 component (dihydrolipoyllysine-residue acetyltransferase): aceF. Alternatively: 2 Reduced ferredoxin + Acetyl-CoA + CO2 + 2 H+ <=> 2 Oxidized ferredoxin + Pyruvate + CoA (R01196, EC 1.2.7.1). Catalysed by pyruvate-ferredoxin/flavodoxin oxidoreductase: porA_1 (NCTC13098_03604). Alternatively: Pyruvate + CoA + Oxidized flavodoxin <=> Acetyl-CoA + CO2 + Reduced flavodoxin (R10866, EC 1.2.8.1). Catalysed by pyruvate-ferredoxin/flavodoxin oxidoreductase: porA_1.
(4) Enzyme N6-(dihydrolipoyl)lysine <=> Enzyme N6-(lipoyl)lysine. Enzyme N6-(dihydrolipoyl)lysine + NAD+ <=> Enzyme N6-(lipoyl)lysine + NADH + H+ (R07618, EC 1.8.1.4). Catalysed by dihydrolipoyl dehydrogenase: lpdA.

## Further reactions
D-Fructose 1,6-bisphosphate => D-Fructose 6-phosphate. D-Fructose 1,6-bisphosphate + H2O <=> D-Fructose 6-phosphate + Orthophosphate (R00762, EC 3.1.3.11). Catalysed by fructose-1,6-bisphosphatase II: glpX (NCTC13098_00109); fructose-1,6-bisphosphatase I: fbp (NCTC13098_06661).
beta-D-Glucose => beta-D-Glucose 6-phosphate. ATP + beta-D-Glucose <=> ADP + beta-D-Glucose 6-phosphate (R01600, EC 2.7.1.2). Catalysed by glucokinase: glk.
alpha-D-Glucose 6-phosphate <=> beta-D-Glucose 6-phosphate (R02739, EC 5.3.1.9). Catalysed by glucose-6-phosphate isomerase: pgi; glucose-6-phosphate isomerase, archaeal: NCTC13098_06292, NCTC13098_06293.
alpha-D-Glucose 6-phosphate <=> beta-D-Fructose 6-phosphate (R02740, EC 5.3.1.9). Catalysed by glucose-6-phosphate isomerase: pgi; glucose-6-phosphate isomerase, archaeal: NCTC13098_06292, NCTC13098_06293.
Pyruvate <=> Phosphoenolpyruvate. ATP + Pyruvate + H2O <=> AMP + Phosphoenolpyruvate + Orthophosphate (R00199, EC 2.7.9.2). Catalysed by pyruvate, water dikinase: ppsA (NCTC13098_03076).
(S)-Lactate <=> Pyruvate. (S)-Lactate + NAD+ <=> Pyruvate + NADH + H+ (R00703, EC 1.1.1.27). Catalysed by L-lactate dehydrogenase: ldhA_1 (NCTC13098_03543).
Ethanol <=> Acetaldehyde. Ethanol + NADP+ <=> Acetaldehyde + NADPH + H+ (R00746, EC 1.1.1.2). Catalysed by alcohol/geraniol dehydrogenase (NADP+): adhC2_2 (NCTC13098_06562).
Ethanol <=> Acetaldehyde. Ethanol + NAD+ <=> Acetaldehyde + NADH + H+ (R00754, EC 1.1.1.1). Catalysed by alcohol dehydrogenase: adhB (NCTC13098_07129); S-(hydroxymethyl)glutathione dehydrogenase / alcohol dehydrogenase: frmA_2 (NCTC13098_03958); acetaldehyde dehydrogenase / alcohol dehydrogenase: adhE_1 (NCTC13098_03034); alcohol dehydrogenase, propanol-preferring: adhP_2 (NCTC13098_03798).

## Modules complete in this genome
Glycolysis, core module involving three-carbon compounds (M00002)
Gluconeogenesis, oxaloacetate => fructose-6P (M00003)
Glycolysis (Embden-Meyerhof pathway), glucose => pyruvate (M00001)
Pyruvate oxidation, pyruvate => acetyl-CoA (M00307)
